# Glycosphingolipid biosynthesis - globo and isoglobo series - Nicotiana sylvestris (wood tobacco)
KEGG pathway nsy00603
Organism: Nicotiana sylvestris (wood tobacco) (Eukaryotes > Plants > Eudicots > Nightshade family)
Projected from a reference pathway through KEGG orthologs, so not all of it need apply to this organism.
Class: Metabolism > Glycan biosynthesis and metabolism

## Reactions
Lactosylceramide => Globotriaosylceramide. UDP-D-galactose + Lactosylceramide <=> UDP + Globotriaosylceramide (R05960, EC 2.4.1.228). Catalysed by lactosylceramide 4-alpha-galactosyltransferase: 104235543, 104241090.
Globotriaosylceramide => Lactosylceramide. H2O + Globotriaosylceramide <=> D-Galactose + Lactosylceramide (R05961, EC 3.2.1.22). Catalysed by alpha-galactosidase: 104212628, 104214972, 104226419, 104232642, 104248397.
Globoside => Globotriaosylceramide. H2O + Globoside <=> N-Acetyl-D-galactosamine + Globotriaosylceramide (R05963, EC 3.2.1.52). Catalysed by hexosaminidase: 104223305, 104231076, 104237406.
Globoside => IV4-alpha-Gal-Gb4Cer. UDP-D-galactose + Globoside <=> UDP + IV4-alpha-Gal-Gb4Cer (R11376, EC 2.4.1.228). Catalysed by lactosylceramide 4-alpha-galactosyltransferase: 104235543, 104241090.
NORint => NOR2 antigen. UDP-D-galactose + NORint <=> UDP + NOR2 antigen (R11377, EC 2.4.1.228). Catalysed by lactosylceramide 4-alpha-galactosyltransferase: 104235543, 104241090.
